MapMan bin: Protein biosynthesis > organelle machinery > mitochondrial ribosome biogenesis > large ribosomal subunit proteome > component uL13m
Species: Manihot esculenta
Database: MapMan bin assignment (MapMan store resource 540)
Identifier: 17.6.1.2.11
Parent bin: Protein biosynthesis > organelle machinery > mitochondrial ribosome biogenesis > large ribosomal subunit proteome

Genes assigned to this bin (1):
- LOC110604364 (50S ribosomal protein L13)
